methylglyoxal degradation IX

Organism: Quercus suber
Source: CorkoakCyc enzyme list, placed on PMN pathways by enzyme name (computationally predicted pathway/genome database)

Reaction steps:
1. (R)-lactate + H+ => methylglyoxal + H2O (EC 4.2.1.130; GLYOXIII-RXN)
   enzyme: glyoxalase, encoded by LOC111992174, LOC112024392, LOC111998817, LOC112014839

Genes (4): LOC111992174, LOC112024392, LOC111998817, LOC112014839

Identifier: PWY-8458
Pathway class: Methylglyoxal Detoxification
Linked pathways: methylglyoxal -> L-threonine degradation III (to methylglyoxal)
Evidence in the reference record: experimental
